NAD biosynthesis in Bdellovibrio bacteriovorus HD100

Genome GCF_000196175.1 (Bdellovibrionota); 6 of 9 orthologous groups present.

- NadB, Aspartate oxidase (COG0029; EC 1.4.3.16): BD_RS14320 (WP_011165490.1, 537 aa)
- NadA, Quinolinate synthase (COG0379; EC 2.5.1.72): BD_RS17075 (WP_011166042.1, 321 aa)
- NadC, Nicotinate-nucleotide pyrophosphorylase (COG0157; EC 2.4.2.19): BD_RS12625 (WP_011165150.1, 274 aa)
- NadD, Nicotinate mononucleotide adenylyltransferase (COG1057; EC 2.7.7.18): BD_RS17600 (WP_011166146.1, 342 aa)
- NadE, NAD+ synthase (COG0171; EC 6.3.1.5): BD_RS17555 (WP_011166137.1, 540 aa)
- PncC, Nicotinamide mononucleotide deamidase (COG1546; EC 3.5.1.42): BD_RS02345 (WP_011163091.1, 161 aa)
Not found in this genome: PncB (COG1488), NadR (COG1056), NadR3 (COG3172)
